Regulon: Migut.E01513 targets
Species: Mimulus guttatus
Database: PlantRegMap
Method: promoter scan with the factor's binding motif, no further support

Genes with the motif in their promoter (480):
Migut.F01465, Migut.F01648, Migut.L01392, Migut.B00477, Migut.B01641, Migut.G01150, Migut.D00732, Migut.E00172, Migut.C01362, Migut.E00513, Migut.F00304, Migut.N02358, Migut.D00927, Migut.M00299, Migut.O00552, Migut.N00153, Migut.L01909, Migut.D01762, Migut.N00524, Migut.F00321, Migut.F01539, Migut.N02439, Migut.B00978, Migut.D02511, Migut.D01848,
Migut.L01182, Migut.M00677, Migut.C01082, Migut.E01814, Migut.N03140, Migut.O00711, Migut.I00897, Migut.L01995, Migut.M01013, Migut.B00221, Migut.H01479, Migut.E00188, Migut.N02222, Migut.M01109, Migut.M01590, Migut.E00974, Migut.C00013, Migut.H01842, Migut.N01470, Migut.M00081, Migut.J00916, Migut.D01315, Migut.B00195, Migut.J01728, Migut.E01028,
Migut.N03269, Migut.F00890, Migut.A00691, Migut.M01059, Migut.H00203, Migut.N01806, Migut.N01246, Migut.K00502, Migut.F02113, Migut.F01054, Migut.B01522, Migut.C00858, Migut.N00904, Migut.L00528, Migut.N01144, Migut.J01030, Migut.L00659, Migut.B00319, Migut.H00122, Migut.E01478, Migut.K00325, Migut.B00079, Migut.H01644, Migut.H00234, Migut.E00234,
Migut.E00103, Migut.N00500, Migut.B00935, Migut.B00712, Migut.L00121, Migut.N00902, Migut.F01059, Migut.K01120, Migut.F01840, Migut.E01561, Migut.J01412, Migut.D00071, Migut.C00773, Migut.D02242, Migut.F00821, Migut.I01001, Migut.D02184, Migut.E01768, Migut.G00832, Migut.L01649, Migut.C00512, Migut.I01108, Migut.K00084, Migut.J00878, Migut.H01306,
Migut.B00941, Migut.N00797, Migut.J00098, Migut.K01498, Migut.M01764, Migut.N02601, Migut.A01156, Migut.F01253, Migut.H02277, Migut.A00918, Migut.N02079, Migut.E01536, Migut.J01031, Migut.G00091, Migut.L01288, Migut.B01489, Migut.B00859, Migut.M00981, Migut.K00149, Migut.B00322, Migut.C00348, Migut.J01220, Migut.B00318, Migut.C00292, Migut.M00122,
Migut.F00154, Migut.M01298, Migut.C01148, Migut.I00806, Migut.L01912, Migut.D00736, Migut.A00291, Migut.K00148, Migut.C00055, Migut.J01459, Migut.M01817, Migut.D01860, Migut.D01105, Migut.L00973, Migut.H00137, Migut.M01618, Migut.O00798, Migut.F01928, Migut.I00842, Migut.D00139, Migut.C00717, Migut.L00483, Migut.D00777, Migut.K00584, Migut.B01352,
Migut.O00687, Migut.F02114, Migut.D01317, Migut.B00578, Migut.N01848, Migut.N02684, Migut.H01726, Migut.F00761, Migut.B00222, Migut.L00233, Migut.J01560, Migut.B00496, Migut.I00634, Migut.A00664, Migut.N01554, Migut.A00003, Migut.D02061, Migut.K00406, Migut.C00448, Migut.H01679, Migut.B00433, Migut.F01537, Migut.F01418, Migut.M01586, Migut.N00492,
Migut.M01249, Migut.B00240, Migut.H01149, Migut.E01540, Migut.A01099, Migut.J00742, Migut.A00945, Migut.L00240, Migut.J00051, Migut.N00863, Migut.J00783, Migut.L00104, Migut.L01652, Migut.K00567, Migut.M01210, Migut.B01398, Migut.G00306, Migut.H02009, Migut.L02022, Migut.C01168, Migut.D01173, Migut.M00382, Migut.J00894, Migut.J00329, Migut.C00835,
Migut.B01010, Migut.N00525, Migut.I00646, Migut.J01503, Migut.C00428, Migut.N02857, Migut.F00537, Migut.K01302, Migut.D00346, Migut.N00843, Migut.N00583, Migut.D00194, Migut.N01177, Migut.N01085, Migut.K01349, Migut.D00735, Migut.F00983, Migut.E01114, Migut.F01245, Migut.E00280, Migut.M00214, Migut.D01314, Migut.I00161, Migut.G01245, Migut.M01944,
Migut.J00310, Migut.B01413, Migut.N02544, Migut.H02359, Migut.K00129, Migut.D00391, Migut.A00959, Migut.O00390, Migut.M00651, Migut.H00759, Migut.H01395, Migut.I00746, Migut.J01862, Migut.H00310, Migut.G00324, Migut.B00338, Migut.E00862, Migut.D00296, Migut.L00886, Migut.D00011, Migut.G00414, Migut.F00351, Migut.C00651, Migut.F00131, Migut.N01932,
Migut.J00063, Migut.E00882, Migut.H01804, Migut.B01741, Migut.N03059, Migut.B01684, Migut.L00188, Migut.C01405, Migut.D01023, Migut.O00419, Migut.H01295, Migut.D02485, Migut.J00870, Migut.B00021, Migut.N02251, Migut.J00923, Migut.N02738, Migut.O00257, Migut.N01800, Migut.H01529, Migut.E01730, Migut.L01935, Migut.O00571, Migut.G00014, Migut.B00334,
Migut.G01219, Migut.E00284, Migut.O00245, Migut.N01914, Migut.M01940, Migut.N00216, Migut.K00798, Migut.J00254, Migut.D00980, Migut.N02614, Migut.L00320, Migut.N01995, Migut.C00616, Migut.H00824, Migut.J00522, Migut.B01111, Migut.F00510, Migut.G00125, Migut.E01045, Migut.N01515, Migut.F00002, Migut.F01951, Migut.N02090, Migut.C00592, Migut.H00923,
Migut.F00387, Migut.L01075, Migut.C00575, Migut.B00749, Migut.A00556, Migut.A00794, Migut.L01750, Migut.M01901, Migut.L01884, Migut.B01740, Migut.D02590, Migut.I00090, Migut.C01100, Migut.I00531, Migut.N02003, Migut.H00653, Migut.K01497, Migut.D01785, Migut.D01927, Migut.D00226, Migut.F00309, Migut.H01260, Migut.C00227, Migut.H00949, Migut.G01095,
Migut.F01057, Migut.M00955, Migut.H01731, Migut.F00407, Migut.K01124, Migut.E01802, Migut.M00956, Migut.M00998, Migut.F01894, Migut.D00107, Migut.N02858, Migut.F00412, Migut.J00083, Migut.F00952, Migut.J00696, Migut.N01253, Migut.M00192, Migut.D01910, Migut.H02397, Migut.M01341, Migut.E01395, Migut.H01153, Migut.N01299, Migut.D00617, Migut.K00160,
Migut.D02524, Migut.H00572, Migut.N00175, Migut.F01631, Migut.N02897, Migut.D01042, Migut.M00148, Migut.J00255, Migut.L00319, Migut.H02502, Migut.B00582, Migut.F00327, Migut.B00024, Migut.N00148, Migut.O00354, Migut.D00229, Migut.I00525, Migut.H00488, Migut.F02061, Migut.L00485, Migut.I00530, Migut.F00612, Migut.N00343, Migut.H00910, Migut.N01385,
Migut.A00141, Migut.G00532, Migut.C00628, Migut.F01252, Migut.H02010, Migut.D01316, Migut.M00878, Migut.G00438, Migut.H01251, Migut.D00487, Migut.H01578, Migut.N01611, Migut.C00719, Migut.E01339, Migut.N00292, Migut.D00307, Migut.M01410, Migut.M01763, Migut.E01620, Migut.K01365, Migut.J00930, Migut.C00629, Migut.B01526, Migut.G01344, Migut.B01201,
Migut.L01606, Migut.M01469, Migut.J01144, Migut.F01242, Migut.J00867, Migut.J01611, Migut.L00847, Migut.N01300, Migut.F01711, Migut.N00662, Migut.K01370, Migut.N00493, Migut.L00318, Migut.F01391, Migut.J01356, Migut.G01285, Migut.F01935, Migut.J01821, Migut.B01029, Migut.D02112, Migut.B00782, Migut.J01336, Migut.I00148, Migut.A00295, Migut.M01826,
Migut.D01496, Migut.K00679, Migut.E01215, Migut.F00446, Migut.F01292, Migut.F00020, Migut.H02127, Migut.N02814, Migut.M01141, Migut.H02016, Migut.D00898, Migut.D01679, Migut.I01144, Migut.G00503, Migut.M00628, Migut.F01091, Migut.G00869, Migut.B01760, Migut.N01133, Migut.D01146, Migut.K00753, Migut.H01611, Migut.L01913, Migut.L01406, Migut.B01390,
Migut.H01594, Migut.M00939, Migut.J01730, Migut.F00591, Migut.L01979, Migut.D01693, Migut.D02237, Migut.J01744, Migut.L00458, Migut.A00533, Migut.F00984, Migut.M00315, Migut.B00766, Migut.H02385, Migut.M00126, Migut.L01648, Migut.K00324, Migut.M01872, Migut.C00074, Migut.M01677, Migut.D01015, Migut.H01194, Migut.B00497, Migut.J00382, Migut.D01103,
Migut.D00694, Migut.F01710, Migut.N01951, Migut.G00965, Migut.I00494
